Carnitine biosynthesis in Haemonchus contortus

Class: Amine and polyamine biosynthesis. Proteins placed by automatic annotation (unreviewed entries).

Member: gamma-butyrobetaine dioxygenase (EC 1.14.11.1). Genes: A0A7I4Y0U0
  4-(trimethylamino)butanoate + 2-oxoglutarate + O2 = carnitine + succinate + CO2 [RHEA:24028]
